L-arginine biosynthesis in Petropleomorpha daqingensis

Class: Amino-acid biosynthesis. Proteins placed by automatic annotation (unreviewed entries).

Sub-pathway: N(2)-acetyl-L-ornithine from L-glutamate
Step 1 of 4: amino-acid N-acetyltransferase (EC 2.3.1.1); glutamate N-acetyltransferase (EC 2.3.1.35). Genes: argJ (GGQ55_004284, A0A853CKU8)
  L-glutamate + acetyl-CoA = N-acetyl-L-glutamate + CoA + H(+) [RHEA:24292]
  N(2)-acetyl-L-ornithine + L-glutamate = N-acetyl-L-glutamate + L-ornithine [RHEA:15349]
Step 2 of 4: acetylglutamate kinase (EC 2.7.2.8). Genes: argB (GGQ55_004285, A0A853CKC0)
  N-acetyl-L-glutamate + ATP = N-acetyl-L-glutamyl 5-phosphate + ADP [RHEA:14629]
Step 3 of 4: N-acetyl-gamma-glutamyl-phosphate reductase (EC 1.2.1.38). Genes: argC (GGQ55_004283, A0A853CJ99)
  N-acetyl-L-glutamate 5-semialdehyde + phosphate + NADP(+) = N-acetyl-L-glutamyl 5-phosphate + NADPH + H(+) [RHEA:21588]
Step 4 of 4: acetylornithine transaminase (EC 2.6.1.11). Genes: argD (GGQ55_004286, A0A853CP74)
  N(2)-acetyl-L-ornithine + 2-oxoglutarate = N-acetyl-L-glutamate 5-semialdehyde + L-glutamate [RHEA:18049]

Sub-pathway: carbamoyl phosphate from bicarbonate
Step 1 of 1: carbamoyl-phosphate synthase (glutamine-hydrolyzing) (EC 6.3.5.5). Genes: carA (GGQ55_004161, A0A853CPM4)
  hydrogencarbonate + L-glutamine + 2 ATP + H2O = carbamoyl phosphate + L-glutamate + 2 ADP + phosphate + 2 H(+) [RHEA:18633]
  L-glutamine + H2O = L-glutamate + NH4(+) [RHEA:15889]
Step 1 of 1: carbamoyl-phosphate synthase (glutamine-hydrolyzing) (EC 6.3.5.5); carbamoyl-phosphate synthase (ammonia) (EC 6.3.4.16). Genes: carB (GGQ55_004162, A0A853CIQ3)
  hydrogencarbonate + L-glutamine + 2 ATP + H2O = carbamoyl phosphate + L-glutamate + 2 ADP + phosphate + 2 H(+) [RHEA:18633]
  hydrogencarbonate + NH4(+) + 2 ATP = carbamoyl phosphate + 2 ADP + phosphate + 2 H(+) [RHEA:18029]

Sub-pathway: L-arginine from L-ornithine and carbamoyl phosphate
Step 2 of 3: argininosuccinate synthase (EC 6.3.4.5). Genes: argG (GGQ55_003724, A0A853CJC1)
  L-citrulline + L-aspartate + ATP = 2-(N(omega)-L-arginino)succinate + AMP + diphosphate + H(+) [RHEA:10932]
Step 3 of 3: argininosuccinate lyase (EC 4.3.2.1). Genes: argH (GGQ55_004289, A0A853CLH5)
  2-(N(omega)-L-arginino)succinate = fumarate + L-arginine [RHEA:24020]

Not placed at a step:
Other members. Genes: argR (GGQ55_004288, A0A853CJS1)
